phosphatidylcholine acyl editing

Organism: Kalanchoe fedtschenkoi
Source: KfedtschenkoiCyc enzyme list, placed on PMN pathways by enzyme name (computationally predicted pathway/genome database)

Identifier: PWY-6803
Pathway class: Fatty Acid and Lipid Biosynthesis
Linked pathways: a long-chain fatty acyl-CoA -> diacylglycerol and triacylglycerol biosynthesis; an acyl-CoA -> diacylglycerol and triacylglycerol biosynthesis
Evidence in the reference record: computational

Summary (from the reference record of this pathway):
Triacyglycerols (TAG) from vegetable oils are a major source of essential fatty acids in human diet, namely polyunsaturated fatty acids (PUFA) linoleate (18:2) and linolenate (18:3). In oilseeds, TAG is synthesized via the Kennedy pathway, where the precursor diacylglycerol (DAG) is de novo synthesized from glycerol-3-phosphate. In addition to the Kennedy pathway, there are several other paths supplying DAG for TAG biosynthesis during seed development in plants [PMID 19329563]. They involve a reverse activity of CDP-choline:1,2-diacylglycerol cholinephosphotransferas, and/or a novel enzyme phosphatidylcholine:diacylglycerol cholinephosphotransferase. Since further desaturation of 18:1 to form 18:2 and 18:3 occurs mainly in phosphatidylcholine (PC), these alternative paths can provide PC-derived DAG species which are enriched in PUFA for TAG synthesis. Further more, an acyl editing (acyl exchange) mechanism also exists that can further enrich PUFA in oilseed TAG [PMID 19329563]. Acyl exchange between acyl-CoA and PC has been detected in a number of plant species including microsomal preparations of developing safflower cotyledons [PMID 6497849] and developing soybean embryos [PMID 19329563]. Further experiments are required to reveal whether a reverse activity of acyl-CoA:lysophosphatidylcholine acyltransferase (LPCAT, 2.3.1.23) or a phospholipase A (3.1.1.4, 3.1.1.32), or both are involved in acyl-CoA and lysophosphatidylcholine generation [PMID 19329563]. In either case, PC-derived acyl-CoAs, which are rich in PUFA, can feed into the Kennedy pathway for TAG synthesis. Lysophosphatidylcholines can be converted back to PC to replenish the PC pool by the forward reaction of 2.3.1.23. In addition, in the forward reaction de novo synthesized acyl-CoAs can be incorporated into PC.

Reactions in order:
1. a phosphatidylcholine + H2O => a 1-lysophosphatidylcholine + a fatty acid + H+ (EC 3.1.1.32; PHOSPHOLIPASE-A1-RXN)
   enzyme: phospholipase A1, encoded by Kaladp1129s0032, Kaladp0073s0106, Kaladp0010s0039, Kaladp0076s0264, Kaladp0008s0820, Kaladp0063s0005, Kaladp0009s0039, Kaladp0043s0154, Kaladp0016s0174, Kaladp0011s0360, Kaladp0011s0721, Kaladp0011s0046, Kaladp0055s0467, Kaladp0081s0030, Kaladp0034s0064, Kaladp0078s0004, Kaladp0050s0148, Kaladp0039s0316, Kaladp0071s0352, Kaladp0061s0103
2. a phosphatidylcholine + H2O => a 2-lysophosphatidylcholine + a fatty acid + H+ (EC 3.1.1.4; PHOSPHOLIPASE-A2-RXN)
   enzyme: phosphatidylcholine sn-2 acylhydrolase, encoded by Kaladp0791s0001, Kaladp0158s0002, Kaladp0606s0014, Kaladp0009s0039, Kaladp0011s1190, Kaladp0011s0046, Kaladp0020s0212, Kaladp0094s0133, Kaladp0081s0230, Kaladp0099s0102, Kaladp0066s0072, Kaladp0071s0352, Kaladp0060s0162, Kaladp0002s0057, Kaladp0012s0056, Kaladp0085s0067
3. a phosphatidylcholine + coenzyme A <=> an acyl-CoA + a 2-lysophosphatidylcholine (EC 2.3.1.23; 2.3.1.23-RXN)
   enzyme: 1-acylglycerophosphocholine O-acyltransferase, encoded by Kaladp0036s0090, Kaladp0042s0086, Kaladp0055s0284, Kaladp0046s0341
   follows step 1
4. a long-chain fatty acid + coenzyme A + ATP => a long-chain fatty acyl-CoA + diphosphate + AMP (EC 6.2.1.3; RXN-7904)
   enzyme: Very long-chain acyl-CoA synthetase, encoded by Kaladp0053s0675, Kaladp0076s0097, Kaladp0008s0296, Kaladp0009s0076, Kaladp0300s0002, Kaladp0020s0134, Kaladp0168s0008, Kaladp1144s0006, Kaladp0050s0348, Kaladp0050s0190, Kaladp0427s0020, Kaladp0039s0064, Kaladp0051s0026, Kaladp0674s0060, Kaladp0013s0015, Kaladp0045s0330, Kaladp0032s0036, Kaladp0058s0461, Kaladp0058s0462, Kaladp0085s0107
   follows step 2, 1

Genes (57): Kaladp1129s0032, Kaladp0073s0106, Kaladp0010s0039, Kaladp0076s0264, Kaladp0008s0820, Kaladp0063s0005, Kaladp0009s0039, Kaladp0043s0154, Kaladp0016s0174, Kaladp0011s0360, Kaladp0011s0721, Kaladp0011s0046, Kaladp0055s0467, Kaladp0081s0030, Kaladp0034s0064, Kaladp0078s0004, Kaladp0050s0148, Kaladp0039s0316, Kaladp0071s0352, Kaladp0061s0103, Kaladp0791s0001, Kaladp0158s0002, Kaladp0606s0014, Kaladp0011s1190, Kaladp0020s0212, Kaladp0094s0133, Kaladp0081s0230, Kaladp0099s0102, Kaladp0066s0072, Kaladp0060s0162, Kaladp0002s0057, Kaladp0012s0056, Kaladp0085s0067, Kaladp0036s0090, Kaladp0042s0086, Kaladp0055s0284, Kaladp0046s0341, Kaladp0053s0675, Kaladp0076s0097, Kaladp0008s0296, Kaladp0009s0076, Kaladp0300s0002, Kaladp0020s0134, Kaladp0168s0008, Kaladp1144s0006, Kaladp0050s0348, Kaladp0050s0190, Kaladp0427s0020, Kaladp0039s0064, Kaladp0051s0026, Kaladp0674s0060, Kaladp0013s0015, Kaladp0045s0330, Kaladp0032s0036, Kaladp0058s0461, Kaladp0058s0462, Kaladp0085s0107
